S-adenosylmethioninamine biosynthesis in Vicugna pacos

Class: Amine and polyamine biosynthesis. Proteins placed by automatic annotation (unreviewed entries).

Sub-pathway: S-adenosylmethioninamine from S-adenosyl-L-methionine
Step 1 of 1: adenosylmethionine decarboxylase (EC 4.1.1.50). Genes: AMD1 (A0A6I9IAS1)
  S-adenosyl-L-methionine + H(+) = S-adenosyl 3-(methylsulfanyl)propylamine + CO2 [RHEA:15981]
